Salmonella enterica subsp. diarizonae serovar 47:k:z35 2015K-1072

Carbohydrate-active enzymes of this genome, by CAZy family (locus or protein name [GenBank protein]).
Taxonomy ID: 1192846
Lineage: cellular organisms; Bacteria; Pseudomonadati; Pseudomonadota; Gammaproteobacteria; Enterobacterales; Enterobacteriaceae; Salmonella; Salmonella enterica; Salmonella enterica subsp. diarizonae
Glycoside Hydrolases (GH) in 45 proteins; GlycosylTransferases (GT) in 27 proteins; Polysaccharide Lyases (PL) in 1 proteins; Carbohydrate Esterases (CE) in 3 proteins; Carbohydrate-Binding Modules (CBM) in 9 proteins

GH1
  HPG88_07280 [QJY70251.1]
  HPG88_17580 (BglA) [QJY72009.1]
GH2
  HPG88_17100 (UidA) [QJY71925.1]
GH3
  HPG88_04375 (NagZ) [QJY69776.1]
  HPG88_21685 (BglX) [QJY72724.1]
GH4
  HPG88_03805 [QJY69681.1]
GH8
  HPG88_14475 (BcsZ) [QJY71456.1]
GH13
  HPG88_14265 [QJY71421.1]
  HPG88_22795 (AmyA) [QJY72905.1]
  HPG88_01380 [QJY69256.1]
  HPG88_10755 (TreC) [QJY70848.1]
  HPG88_02100 (TreY) [QJY69381.1]
GH18+CBM5
  HPG88_09740 [QJY70683.1]
GH19
  HPG88_19960 [QJY72425.1]
GH19+CBM73
  HPG88_08810 [QJY70516.1]
GH23
  HPG88_00630 (EmtA) [QJY69133.1]
  HPG88_18435 (IagB) [QJY72164.1]
  HPG88_17255 (MltC) [QJY71949.1]
  HPG88_19465 (MltF) [QJY72336.1]
GH23+CBM50+CBM50
  HPG88_08685 (MltD) [QJY70497.1]
GH24
  HPG88_16605 [QJY71836.1]
  HPG88_03535 [QJY69638.1]
  HPG88_00260 (fragment) [QJY69067.1]
  HPG88_14535 (fragment) [QJY71467.1]
  HPG88_21295 [QJY72657.1]
GH31
  HPG88_12705 [QJY71175.1]
  HPG88_06045 [QJY70050.1]
GH33
  HPG88_04135 [QJY69736.1]
  HPG88_21345 [QJY72662.1]
GH43
  HPG88_09180 [QJY70586.1]
GH102
  HPG88_17935 (MltA) [QJY72073.1]
GH103
  HPG88_18660 (MltB) [QJY72207.1]
GH105
  HPG88_00750 [QJY69153.1]
  HPG88_00050 [QJY69026.1]
  HPG88_10240 [QJY70763.1]
GH154
  HPG88_10245 [QJY70764.1]
  HPG88_00765 [QJY69155.1]
GH186
  HPG88_04660 (MdoG) [QJY69823.1]
  HPG88_01745 [QJY69321.1]
GHnc
  HPG88_13690 [QJY73061.1]
  HPG88_10390 [QJY70788.1]
  HPG88_04425 (YceG) [QJY69784.1]
GT2
  HPG88_04655 (MdoH) [QJY69822.1]
  HPG88_14465 (BcsA) [QJY71454.1]
  HPG88_21075 (ArnC) [QJY72616.1]
  HPG88_19420 [QJY72328.1]
GT4
  HPG88_14015 [QJY71376.1]
  HPG88_21935 (WcaC) [QJY72768.1]
  HPG88_14055 [QJY71383.1]
  HPG88_06575 [QJY70131.1]
  HPG88_21970 (WcaI) [QJY72775.1]
  HPG88_22000 (WcaL) [QJY72781.1]
  HPG88_06580 [QJY70132.1]
  HPG88_14030 (WaaB) [QJY71379.1]
GT5
  HPG88_14935 (GlgA) [QJY71536.1]
GT8
  HPG88_14040 (RfaJ) [QJY71380.1]
GT9
  HPG88_14065 (RfaC) [QJY71385.1]
  HPG88_14070 (RfaF) [QJY71386.1]
GT28
  HPG88_09285 (MurG) [QJY70606.1]
GT30
  HPG88_14005 (WaaA) [QJY71375.1]
GT35
  HPG88_14940 (GlgP) [QJY71537.1]
GT51
  HPG88_08990 (MrcB) [QJY70552.1]
  HPG88_15905 (MtgA) [QJY71708.1]
GT73
  HPG88_14050 (WaaZ) [QJY71382.1]
GT119
  HPG88_09290 (FtsW) [QJY70607.1]
  HPG88_06965 (MrdB) [QJY70196.1]
GT120
  HPG88_13090 (WzyE) [QJY71232.1]
GT121
  HPG88_14060 (RfaL) [QJY71384.1]
GT122
  HPG88_19945 [QJY72422.1]
PL8
  HPG88_07340 [QJY70261.1]
CE8
  HPG88_06290 [QJY70090.1]
CE9
  HPG88_16225 (NagA) [QJY71768.1]
CE11
  HPG88_09255 (LpxC) [QJY70600.1]
CBM48+GH13
  HPG88_02095 (TreZ) [QJY69380.1]
  HPG88_14920 (GlgB) [QJY71533.1]
  HPG88_02105 (GlgX) [QJY69382.1]
CBM50
  HPG88_18235 (NlpD) [QJY72131.1]
  HPG88_17645 [QJY72022.1]
  HPG88_18845 (LysM) [QJY72235.1]